Tricarboxylic acid cycle in Zhengella mangrovi

Class: Carbohydrate metabolism. Proteins placed by automatic annotation (unreviewed entries).

Sub-pathway: isocitrate from oxaloacetate
Step 1 of 2: citrate synthase (unknown stereospecificity) (EC 2.3.3.16); citrate (Si)-synthase (EC 2.3.3.1). Genes: gltA (CSC94_03965, A0A2G1QQU3)
  oxaloacetate + acetyl-CoA + H2O = citrate + CoA + H(+) [RHEA:16845]
Step 2 of 2: aconitate hydratase (EC 4.2.1.3). Genes: CSC94_17135 (A0A2G1QK21)
  citrate = D-threo-isocitrate [RHEA:10336]
Step 2 of 2: aconitate hydratase (EC 4.2.1.3); 2-methylisocitrate dehydratase (EC 4.2.1.99). Genes: acnA (CSC94_00710, A0A2G1QSY0)
  citrate = D-threo-isocitrate [RHEA:10336]
  (2S,3R)-3-hydroxybutane-1,2,3-tricarboxylate = 2-methyl-cis-aconitate + H2O [RHEA:17941]

Sub-pathway: succinate from succinyl-CoA (ligase route)
Step 1 of 1: succinate--CoA ligase (ADP-forming) (EC 6.2.1.5); succinate--CoA ligase (GDP-forming) (EC 6.2.1.4). Genes: sucD (CSC94_00615, A0A2G1QSN0)
  succinate + ATP + CoA = succinyl-CoA + ADP + phosphate [RHEA:17661]
  GTP + succinate + CoA = succinyl-CoA + GDP + phosphate [RHEA:22120]
Step 1 of 1: succinate--CoA ligase (ADP-forming) (EC 6.2.1.5); succinate--CoA ligase (GDP-forming) (EC 6.2.1.4); malate--CoA ligase (EC 6.2.1.9). Genes: sucC (CSC94_00620, A0A2G1QSM8)
  succinate + ATP + CoA = succinyl-CoA + ADP + phosphate [RHEA:17661]
  GTP + succinate + CoA = succinyl-CoA + GDP + phosphate [RHEA:22120]
  (S)-malate + ATP + CoA = (S)-malyl-CoA + ADP + phosphate [RHEA:26193]

Sub-pathway: fumarate from succinate (eukaryal route)
Step 1 of 1: succinate dehydrogenase (EC 1.3.5.1). Genes: CSC94_00500 (A0A2G1QSQ4), CSC94_00495 (A0A2G1QSU0)
  a quinone + succinate = fumarate + a quinol [RHEA:40523]

Sub-pathway: (S)-malate from fumarate
Step 1 of 1: fumarate hydratase (EC 4.2.1.2). Genes: fumC (CSC94_14920, A0A2G1QL76)
  (S)-malate = fumarate + H2O [RHEA:12460]

Not placed at a step:
Other members. Genes: CSC94_22450 (A0A2G1QH46), sdhD (CSC94_00505, A0A2G1QSK5)
